Organism: Trifolium pratense
Source: MapMan bin assignment (PLAZA 5.0)

Biosynthesis (7):
TPR.G13170 TPR.G17599 TPR.G3223 TPR.G32626 TPR.G3741 TPR.G37780 TPR.G37797

Modification and degradation (83):
TPR.G10172, TPR.G10180, TPR.G11330, TPR.G12001, TPR.G12525, TPR.G12539, TPR.G12588, TPR.G12696, TPR.G12714, TPR.G14553, TPR.G15338, TPR.G1603, TPR.G1624, TPR.G1670, TPR.G17060, TPR.G17712, TPR.G17718, TPR.G17737, TPR.G19085, TPR.G19383, TPR.G20011, TPR.G20199, TPR.G20294, TPR.G21724, TPR.G21781,
TPR.G21928, TPR.G23458, TPR.G23538, TPR.G2422, TPR.G2444, TPR.G2481, TPR.G2500, TPR.G25011, TPR.G25033, TPR.G25561, TPR.G25565, TPR.G25880, TPR.G26043, TPR.G26195, TPR.G26551, TPR.G26820, TPR.G26849, TPR.G27245, TPR.G27386, TPR.G27388, TPR.G28710, TPR.G3031, TPR.G30497, TPR.G3064, TPR.G30658,
TPR.G30743, TPR.G31002, TPR.G31677, TPR.G31748, TPR.G31782, TPR.G3200, TPR.G32680, TPR.G33931, TPR.G33961, TPR.G33965, TPR.G34003, TPR.G34011, TPR.G34651, TPR.G35098, TPR.G35365, TPR.G3684, TPR.G37326, TPR.G40580, TPR.G5117, TPR.G6499, TPR.G6810, TPR.G7588, TPR.G7591, TPR.G7596, TPR.G777,
TPR.G7957, TPR.G8586, TPR.G8720, TPR.G8723, TPR.G9600, TPR.G9629, TPR.G9634, TPR.G9649

MapMan bin: Cell wall organisation > pectin > homogalacturonan
Identifier: 21.3.1
Parent bin: Cell wall organisation > pectin
Child terms with annotated genes: Cell wall organisation > pectin > homogalacturonan > biosynthesis (7); Cell wall organisation > pectin > homogalacturonan > modification and degradation (83)
